Oxidative Phosphorylation in Niabella soli DSM 19437 JS13 8 DSM 19437
Subsystem of EMBL GEMs Niabella soli DSM 19437 JS13 8 DSM 19437, a genome-scale metabolic model of Niabella soli DSM 19437 JS13 8 DSM 19437. It holds 9 reactions and 13 genes.
The model file names no subsystems; reactions are grouped by the subsystem or pathway that their identifiers have in BiGG, VMH, KEGG or MetaCyc, so a group may be only a fragment of its pathway.

1. Glucose dehydrogenase (ubiquinone-8 as acceptor) (GLCDe)
   Ubiquinone-8 [cytosol] + D-Glucose [extracellular space] + H2O [extracellular space] → Ubiquinol-8 [cytosol] + D-Gluconate [extracellular space] + H+ [extracellular space]
   Genes: WP_008585912.1

2. Glucose dehydrogenase (ubiquinone-8 as acceptor) (periplasm) (GLCDpp)
   Ubiquinone-8 [cytosol] + D-Glucose [periplasm] + H2O [periplasm] → Ubiquinol-8 [cytosol] + D-Gluconate [periplasm] + H+ [periplasm]
   Genes: WP_008585912.1 or WP_008586258.1

3. L-Lactate dehydrogenase (ubiquinone) (L_LACD2), EC 1.1.2.3
   L-Lactate + Ubiquinone-8 → Pyruvate + Ubiquinol-8  (cytosol)
   Genes: WP_044046832.1 or (WP_008583175.1 and WP_008586212.1 and WP_008586649.1)

4. L-Lactate dehydrogenase (menaquinone) (L_LACD3), EC 1.1.2.3
   L-Lactate + Menaquinone 8 → Menaquinol 8 + Pyruvate  (cytosol)
   Genes: WP_044046832.1 or (WP_008583175.1 and WP_008586212.1 and WP_008586649.1)

5. NADPH Quinone Reductase (Ubiquinone-8) (NADPHQR2)
   H+ + Nicotinamide adenine dinucleotide phosphate - reduced + Ubiquinone-8 → Nicotinamide adenine dinucleotide phosphate + Ubiquinol-8  (cytosol)
   Genes: WP_008583808.1 or WP_008583834.1

6. NADPH Quinone Reductase (Menaquinone-8) (NADPHQR3)
   H+ + Menaquinone 8 + Nicotinamide adenine dinucleotide phosphate - reduced → Menaquinol 8 + Nicotinamide adenine dinucleotide phosphate  (cytosol)
   Genes: WP_008583834.1

7. NADPH Quinone Reductase (2-Demethylmenaquinone-8) (NADPHQR4)
   2-Demethylmenaquinone 8 + H+ + Nicotinamide adenine dinucleotide phosphate - reduced → 2-Demethylmenaquinol 8 + Nicotinamide adenine dinucleotide phosphate  (cytosol)
   Genes: WP_008583834.1

8. Thioredoxin reductase (NADPH) (TRDR), EC 1.8.1.9
   H+ + Nicotinamide adenine dinucleotide phosphate - reduced + Oxidized thioredoxin → Nicotinamide adenine dinucleotide phosphate + Reduced thioredoxin  (cytosol)
   Genes: WP_008582937.1 or WP_008583202.1 or WP_008583244.1 or WP_008586880.1 or (WP_008582267.1 and WP_008582937.1)

9. Thiosulfate Dehydrogenase ubiquinone 8  periplasm (TSULDHpp3)
   Ubiquinol-8 [cytosol] + 2 H+ [periplasm] + Thiosulfate [periplasm] → 2 H+ [cytosol] + Ubiquinone-8 [cytosol] + Hydrogen sulfide [periplasm] + Sulfite [periplasm]

Genes: WP_008585912.1, WP_008586258.1, WP_044046832.1, WP_008583175.1, WP_008586212.1, WP_008586649.1, WP_008583808.1, WP_008583834.1, WP_008582937.1, WP_008583202.1, WP_008583244.1, WP_008586880.1, WP_008582267.1